(R)-pantothenate biosynthesis in Winkia neuii

Class: Cofactor biosynthesis. Proteins placed by automatic annotation (unreviewed entries).

Sub-pathway: (R)-pantothenate from (R)-pantoate and beta-alanine
Step 1 of 1: pantoate--beta-alanine ligase (AMP-forming) (EC 6.3.2.1). Genes: panC (CYJ19_03595, A0A2I1INN7)
  (R)-pantoate + beta-alanine + ATP = (R)-pantothenate + AMP + diphosphate + H(+) [RHEA:10912]
